# Vitamin B6 metabolism - Mannheimia succiniciproducens
KEGG pathway msu00750
Organism: Mannheimia succiniciproducens (Prokaryotes > Bacteria > other Gammaproteobacteria > Basfia)
Projected from a reference pathway through KEGG orthologs, so not all of it need apply to this organism.
Class: Metabolism > Metabolism of cofactors and vitamins

## Reactions
* 2-Oxo-3-hydroxy-4-phosphobutanoate <=> O-Phospho-4-hydroxy-L-threonine. O-Phospho-4-hydroxy-L-threonine + 2-Oxoglutarate <=> 2-Oxo-3-hydroxy-4-phosphobutanoate + L-Glutamate (R05085, EC 2.6.1.52). Catalysed by phosphoserine aminotransferase: serC (MS1573).
* Pyridoxine phosphate => Pyridoxal phosphate. Pyridoxine phosphate + Oxygen <=> Hydrogen peroxide + Pyridoxal phosphate (R00278, EC 1.4.3.5). Catalysed by pyridoxamine 5'-phosphate oxidase: pdxH (MS2064).
* O-Phospho-4-hydroxy-L-threonine => 4-Hydroxy-L-threonine. O-Phospho-4-hydroxy-L-threonine + H2O <=> 4-Hydroxy-L-threonine + Orthophosphate (R05086, EC 4.2.3.1). Catalysed by threonine synthase: thrC (MS1701).
* Pyridoxal => Pyridoxal phosphate. ATP + Pyridoxal <=> ADP + Pyridoxal phosphate (R00174, EC 2.7.1.35). Catalysed by pyridoxine kinase: pdxK (MS0805).
* Pyridoxal phosphate => Pyridoxal. Pyridoxal phosphate + H2O <=> Pyridoxal + Orthophosphate (R00173, EC 3.1.3.74). Catalysed by pyridoxal phosphatase: cof (MS0842); sugar-phosphatase / pyridoxal phosphatase: cof (MS2225).
* Pyridoxine <=> Pyridoxal. Pyridoxine + Oxygen <=> Pyridoxal + Hydrogen peroxide (R01711, EC 1.4.3.5). Catalysed by pyridoxamine 5'-phosphate oxidase: pdxH.
* Pyridoxine => Pyridoxine phosphate. ATP + Pyridoxine <=> ADP + Pyridoxine phosphate (R01909, EC 2.7.1.35). Catalysed by pyridoxine kinase: pdxK.
* Pyridoxine phosphate => Pyridoxine. Pyridoxine + Orthophosphate <=> Pyridoxine phosphate + H2O (R01911, EC 3.1.3.74). Catalysed by sugar-phosphatase / pyridoxal phosphatase: cof.
* Pyridoxamine phosphate => Pyridoxal phosphate. Pyridoxamine phosphate + H2O + Oxygen <=> Pyridoxal phosphate + Ammonia + Hydrogen peroxide (R00277, EC 1.4.3.5). Catalysed by pyridoxamine 5'-phosphate oxidase: pdxH.
* Pyridoxamine <=> Pyridoxal. Pyridoxamine + H2O + Oxygen <=> Pyridoxal + Ammonia + Hydrogen peroxide (R01710, EC 1.4.3.5). Catalysed by pyridoxamine 5'-phosphate oxidase: pdxH.
* Pyridoxamine => Pyridoxamine phosphate. ATP + Pyridoxamine <=> ADP + Pyridoxamine phosphate (R02493, EC 2.7.1.35). Catalysed by pyridoxine kinase: pdxK.
